Organism: Carassius auratus. Proteins placed by automatic annotation (unreviewed entries).

Sub-pathway: pyridoxine 5'-phosphate from D-erythrose 4-phosphate
Step 3 of 5: phosphoserine transaminase (EC 2.6.1.52). Genes: LOC113085299 (A0A6P6NR60)
  O-phospho-L-serine + 2-oxoglutarate = 3-phosphooxypyruvate + L-glutamate [RHEA:14329]
  4-(phosphooxy)-L-threonine + 2-oxoglutarate = (R)-3-hydroxy-2-oxo-4-phosphooxybutanoate + L-glutamate [RHEA:16573]
Step 3 of 5: phosphoserine transaminase (EC 2.6.1.52). Genes: psat1 (A0A6P6P510)
  4-(phosphooxy)-L-threonine + 2-oxoglutarate = (R)-3-hydroxy-2-oxo-4-phosphooxybutanoate + L-glutamate [RHEA:16573]
  O-phospho-L-serine + 2-oxoglutarate = 3-phosphooxypyruvate + L-glutamate [RHEA:14329]

Pathway: pyridoxine 5'-phosphate biosynthesis (cofactor biosynthesis) in Carassius auratus.
